Putrescine degradation in Uria aalge

Class: Amine and polyamine degradation. Proteins placed by automatic annotation (unreviewed entries).

Sub-pathway: N-acetylputrescine from putrescine
Step 1 of 1: diamine N-acetyltransferase (EC 2.3.1.57). Genes: Sat1 (URIAAL_R04874, A0A7L3U3V7)
  an alkane-alpha,omega-diamine + acetyl-CoA = an N-acetylalkane-alpha,omega-diamine + CoA + H(+) [RHEA:11116]
  spermine + acetyl-CoA = N(1)-acetylspermine + CoA + H(+) [RHEA:33099]
  spermidine + acetyl-CoA = N(1)-acetylspermidine + CoA + H(+) [RHEA:28150]
